Organism: Oryza sativa Kitaake
Source: MapMan bin assignment (PLAZA 5.0)

Genes assigned to this bin (2):
- OsKitaake11g061800
- OsKitaake12g056600

MapMan bin: RNA biosynthesis > DNA-dependent RNA polymerase (Pol) complexes > Pol I-V shared regulatory components > subunit 10
Identifier: 15.1.6.8
Parent bin: RNA biosynthesis > DNA-dependent RNA polymerase (Pol) complexes > Pol I-V shared regulatory components
